pleomorphic adenoma
Mus musculus, Rat Genome Database disease ontology annotations

A gastrointestinal system benign neoplasm that is a located in the salivary glands.

Identifier: DOID:452
Synonyms: chondroid syringoma; chondroid syringomas; mixed salivary gland tumor; mixed tumor of the salivary gland; pleomorphic adenomas; pleomorphic salivary gland adenoma
Parent terms: is a gastrointestinal system benign neoplasm; is a adenoma; is a Salivary Gland Neoplasms; is a Complex and Mixed Neoplasms
Evidence codes: ISO sequence orthology

Genes annotated directly (1):
- Plag1 (pleiomorphic adenoma gene 1): ISO from CTD; ISO from OMIM; ISO PMID:10029085
